Organism: Vanilla planifolia
Source: MapMan bin assignment (PLAZA 5.0)

Genes assigned to this bin (1):
- HPP92_002312

MapMan bin: RNA biosynthesis > DNA-dependent RNA polymerase (Pol) complexes > Pol V catalytic components > subunit 2
Identifier: 15.1.5.2
Parent bin: RNA biosynthesis > DNA-dependent RNA polymerase (Pol) complexes > Pol V catalytic components
